Organism: Glycine max
Source: MapMan bin assignment (PLAZA 5.0)

Genes assigned to this bin (2):
- LOC100795821 (U1 small nuclear ribonucleoprotein C)
- LOC100790892 (U1 small nuclear ribonucleoprotein C)

MapMan bin: RNA processing > pre-mRNA splicing > U2-type-intron-specific major spliceosome > U1 small nuclear ribonucleoprotein particle (snRNP) > protein factor (U1C)
Identifier: 16.2.1.1.3
Parent bin: RNA processing > pre-mRNA splicing > U2-type-intron-specific major spliceosome > U1 small nuclear ribonucleoprotein particle (snRNP)
